Organism: Oryza sativa Japonica Group
Source: MapMan bin assignment (MapMan store resource 541)

Component LHCa1 (1):
LOC4340892

Component LHCa2 (1):
- LOC4343709 (photosystem I chlorophyll a/b-binding protein 2, chloroplastic)

Component LHCa3 (1):
LOC4328623

Component LHCa4 (1):
- LOC4345663 (chlorophyll a-b binding protein P4, chloroplastic)

Component LHCa5 (1):
- LOC4330828 (photosystem I chlorophyll a/b-binding protein 5, chloroplastic)

Component LHCa6 (1):
LOC4347166

MapMan bin: Photosynthesis > photophosphorylation > photosystem I > LHC-I complex
Identifier: 1.1.4.1
Parent bin: Photosynthesis > photophosphorylation > photosystem I
Child terms with annotated genes: Photosynthesis > photophosphorylation > photosystem I > LHC-I complex > component LHCa1 (1); Photosynthesis > photophosphorylation > photosystem I > LHC-I complex > component LHCa2 (1); Photosynthesis > photophosphorylation > photosystem I > LHC-I complex > component LHCa3 (1); Photosynthesis > photophosphorylation > photosystem I > LHC-I complex > component LHCa4 (1); Photosynthesis > photophosphorylation > photosystem I > LHC-I complex > component LHCa5 (1); Photosynthesis > photophosphorylation > photosystem I > LHC-I complex > component LHCa6 (1)
